Pyrimidine metabolism - Comamonas terrigena
KEGG pathway ctez00240
Organism: Comamonas terrigena (Prokaryotes > Bacteria > Betaproteobacteria > Comamonas)
Derived from the reference map by orthology, which does not show that the pathway is active here.
Only part of this genome's gene assignments is listed here.
Class: Metabolism > Nucleotide metabolism

[Pyrimidine degradation, uracil => beta-alanine, thymine => 3-aminoisobutanoate (module M00046, complete in this genome)]
1. Uracil <=> 5,6-Dihydrouracil. 5,6-Dihydrouracil + NAD+ <=> Uracil + NADH + H+ (R00977, EC 1.3.1.1). Catalysed by dihydropyrimidine dehydrogenase (NAD+) subunit PreT: CT3_28500; dihydropyrimidine dehydrogenase (NAD+) subunit PreA: CT3_28490.
2. 5,6-Dihydrouracil <=> 3-Ureidopropionate. 5,6-Dihydrouracil + H2O <=> 3-Ureidopropionate (R02269, EC 3.5.2.2). Catalysed by dihydropyrimidinase: dht (CT3_28470).
3. 3-Ureidopropionate => beta-Alanine. 3-Ureidopropionate + H2O <=> beta-Alanine + CO2 + Ammonia (R00905, EC 3.5.1.6). Catalysed by beta-ureidopropionase / N-carbamoyl-L-amino-acid hydrolase: amaB_1 (CT3_09330), CT3_24120, CT3_28460, CT3_32650, CT3_35770, amaB_2 (CT3_41150).
4. New starting compound: Thymine <=> (R)-5,6-Dihydrothymine. (R)-5,6-Dihydrothymine + NAD+ <=> Thymine + NADH + H+ (R11026, EC 1.3.1.1). Catalysed by dihydropyrimidine dehydrogenase (NAD+) subunit PreT: CT3_28500; dihydropyrimidine dehydrogenase (NAD+) subunit PreA: CT3_28490.
5. (R)-5,6-Dihydrothymine <=> (R)-3-Ureidoisobutyrate. (R)-5,6-Dihydrothymine + H2O <=> (R)-3-Ureidoisobutyrate (R03055, EC 3.5.2.2). Catalysed by dihydropyrimidinase: dht.
6. (R)-3-Ureidoisobutyrate => (R)-3-Amino-2-methylpropanoate. (R)-3-Ureidoisobutyrate + H2O <=> (R)-3-Amino-2-methylpropanoate + CO2 + Ammonia (R04666, EC 3.5.1.6). Catalysed by beta-ureidopropionase / N-carbamoyl-L-amino-acid hydrolase: amaB_1, CT3_24120, CT3_28460, CT3_32650, CT3_35770, amaB_2.

[Pyrimidine deoxyribonucleotide biosynthesis, UDP => dTTP (module M00938, complete in this genome)]
1. UDP => dUDP. dUDP + Thioredoxin disulfide + H2O <=> Thioredoxin + UDP (R02018, EC 1.17.4.1). Catalysed by ribonucleoside-diphosphate reductase alpha chain: nrdA (CT3_34960), CT3_38050; ribonucleoside-diphosphate reductase beta chain: nrdB (CT3_34970).
2. dUDP <=> dUTP. ATP + dUDP <=> ADP + dUTP (R02331, EC 2.7.4.6). Catalysed by nucleoside-diphosphate kinase: ndk (CT3_30380).
3. dUTP => dUMP. dUTP + H2O <=> dUMP + Diphosphate (R02100, EC 3.6.1.23). Catalysed by dUTP diphosphatase: dut (CT3_12180).
4. dUMP => dTMP. dUMP + 5,10-Methylenetetrahydrofolate <=> Dihydrofolate + dTMP (R02101, EC 2.1.1.45). Catalysed by thymidylate synthase: thyA (CT3_30070).
5. dTMP => dTDP. ATP + dTMP <=> ADP + dTDP (R02094, EC 2.7.4.9). Catalysed by dTMP kinase: tmk (CT3_22870).
6. dTDP <=> dTTP. ATP + dTDP <=> ADP + dTTP (R02093, EC 2.7.4.6). Catalysed by nucleoside-diphosphate kinase: ndk.

[Pyrimidine ribonucleotide biosynthesis, UMP => UDP/UTP,CDP/CTP (module M00052, complete in this genome)]
1. UMP <=> UDP. ATP + UMP <=> ADP + UDP (R00158, EC 2.7.4.22). Catalysed by uridylate kinase: pyrH (CT3_13130).
2. UDP <=> UTP. ATP + UDP <=> ADP + UTP (R00156, EC 2.7.4.6). Catalysed by nucleoside-diphosphate kinase: ndk.
3. UTP => CTP. ATP + UTP + Ammonia <=> ADP + Orthophosphate + CTP (R00571, EC 6.3.4.2). Catalysed by CTP synthase: pyrG (CT3_12150). Alternatively: ATP + UTP + L-Glutamine + H2O <=> ADP + Orthophosphate + CTP + L-Glutamate (R00573, EC 6.3.4.2). Catalysed by CTP synthase: pyrG.
4. CTP <=> CDP. ATP + CDP <=> ADP + CTP (R00570, EC 2.7.4.6). Catalysed by nucleoside-diphosphate kinase: ndk.

[Deoxyribonucleotide biosynthesis, ADP/GDP/CDP/UDP => dATP/dGTP/dCTP/dUTP (module M00053, complete in this genome)]
1. ADP => dADP. dADP + Thioredoxin disulfide + H2O <=> Thioredoxin + ADP (R02017, EC 1.17.4.1). Catalysed by ribonucleoside-diphosphate reductase alpha chain: nrdA, CT3_38050; ribonucleoside-diphosphate reductase beta chain: nrdB.
2. dADP => dATP. ATP + dADP <=> ADP + dATP (R01137, EC 2.7.4.6). Catalysed by nucleoside-diphosphate kinase: ndk.
3. New starting compound: GDP => dGDP. dGDP + Thioredoxin disulfide + H2O <=> GDP + Thioredoxin (R02019, EC 1.17.4.1). Catalysed by ribonucleoside-diphosphate reductase alpha chain: nrdA, CT3_38050; ribonucleoside-diphosphate reductase beta chain: nrdB.
4. dGDP => dGTP. ATP + dGDP <=> ADP + dGTP (R01857, EC 2.7.4.6). Catalysed by nucleoside-diphosphate kinase: ndk.
5. New starting compound: CDP => dCDP. dCDP + Thioredoxin disulfide + H2O <=> Thioredoxin + CDP (R02024, EC 1.17.4.1). Catalysed by ribonucleoside-diphosphate reductase alpha chain: nrdA, CT3_38050; ribonucleoside-diphosphate reductase beta chain: nrdB.
6. dCDP <=> dCTP. ATP + dCDP <=> ADP + dCTP (R02326, EC 2.7.4.6). Catalysed by nucleoside-diphosphate kinase: ndk.
7. New starting compound: UDP => dUDP. Reaction R02018 (nrdA, CT3_38050, nrdB), as in step 1 of module M00938.
8. dUDP <=> dUTP. Reaction R02331 (ndk), as in step 2 of module M00938.

[De novo pyrimidine biosynthesis, glutamine (+ PRPP) => UMP (module M00051, partly present)]
1. L-Glutamine => Carbamoyl phosphate. 2 ATP + L-Glutamine + HCO3- + H2O <=> 2 ADP + Orthophosphate + L-Glutamate + Carbamoyl phosphate (R00575, EC 6.3.5.5). Catalysed by carbamoyl-phosphate synthase large subunit: carB (CT3_13280); carbamoyl-phosphate synthase small subunit: carA (CT3_13270).
2. Carbamoyl phosphate => N-Carbamoyl-L-aspartate. Carbamoyl phosphate + L-Aspartate <=> Orthophosphate + N-Carbamoyl-L-aspartate (R01397, EC 2.1.3.2). Catalysed by aspartate carbamoyltransferase catalytic subunit: pyrB (CT3_09410).
3. N-Carbamoyl-L-aspartate <=> (S)-Dihydroorotate. (S)-Dihydroorotate + H2O <=> N-Carbamoyl-L-aspartate (R01993, EC 3.5.2.3). Catalysed by dihydroorotase: pyrX (CT3_09420), pyrC (CT3_36150).
4. (S)-Dihydroorotate <=> Orotate. (S)-Dihydroorotate + Quinone <=> Orotate + Hydroquinone (R01868, EC 1.3.5.2). Catalysed by dihydroorotate dehydrogenase: pyrD (CT3_21890).
5. Orotate + 5-Phospho-alpha-D-ribose 1-diphosphate <=> Orotidine 5'-phosphate. Orotidine 5'-phosphate + Diphosphate <=> Orotate + 5-Phospho-alpha-D-ribose 1-diphosphate (R01870, EC 2.4.2.10). Catalysed by orotate phosphoribosyltransferase: pyrE_1 (CT3_01870), pyrE_2 (CT3_24100).
6. Orotidine 5'-phosphate => UMP. Orotidine 5'-phosphate <=> UMP + CO2 (R00965, EC 4.1.1.23). Catalysed by orotidine-5'-phosphate decarboxylase: pyrF (CT3_40850).

[Further reactions]
- (Z)-3-Ureidoacrylate peracid => (Z)-3-Peroxyaminoacrylate. (Z)-3-Ureidoacrylate peracid + H2O <=> (Z)-3-Peroxyaminoacrylate + Carbamate (R09947, EC 3.5.1.110). Catalysed by ureidoacrylate peracid hydrolase: rutB (CT3_21680).
- Uracil => UMP. UMP + Diphosphate <=> Uracil + 5-Phospho-alpha-D-ribose 1-diphosphate (R00966, EC 2.4.2.9). Catalysed by uracil phosphoribosyltransferase: upp (CT3_22750); pyrimidine operon attenuation protein / uracil phosphoribosyltransferase: pyrR (CT3_09400).
- UMP => Uridine. UMP + H2O <=> Uridine + Orthophosphate (R00963, EC 3.1.3.5). Catalysed by 5'-nucleotidase: CT3_06040; 5'/3'-nucleotidase: surE (CT3_30440).
- Uridine <=> Uracil. Uridine + Orthophosphate <=> Uracil + alpha-D-Ribose 1-phosphate (R01876, EC 2.4.2.2). Catalysed by purine/pyrimidine-nucleoside phosphorylase: CT3_26700.
- dUMP => dUDP. ATP + dUMP <=> ADP + dUDP (R02098, EC 2.7.4.9). Catalysed by dTMP kinase: tmk.
- dUMP => Deoxyuridine. dUMP + H2O <=> Deoxyuridine + Orthophosphate (R02102, EC 3.1.3.5). Catalysed by 5'-nucleotidase: CT3_06040; 5'/3'-nucleotidase: surE.
- dTMP => Thymidine. dTMP + H2O <=> Thymidine + Orthophosphate (R01569, EC 3.1.3.5). Catalysed by 5'-nucleotidase: CT3_06040; 5'/3'-nucleotidase: surE.
- Thymidine <=> Thymine + 2-Deoxy-D-ribose 1-phosphate. Thymidine + Orthophosphate <=> Thymine + 2-Deoxy-D-ribose 1-phosphate (R01570, EC 2.4.2.2). Catalysed by purine/pyrimidine-nucleoside phosphorylase: CT3_26700.
- dTTP => dTMP. dTTP + H2O <=> dTMP + Diphosphate (R11323, EC 3.6.1.-). Catalysed by nucleoside triphosphate pyrophosphatase: CT3_21400.
- Ureidoacrylate => Aminoacrylate + Carbamate. Ureidoacrylate + H2O <=> Aminoacrylate + Carbamate (R09980, EC 3.5.1.110). Catalysed by ureidoacrylate peracid hydrolase: rutB.
- UTP => UMP. UTP + H2O <=> UMP + Diphosphate (R00662, EC 3.6.1.-). Catalysed by nucleoside triphosphate pyrophosphatase: CT3_21400.
- CTP => CMP. CTP + H2O <=> CMP + Diphosphate (R00515, EC 3.6.1.-). Catalysed by nucleoside triphosphate pyrophosphatase: CT3_21400.
- Cytosine => Uracil. Cytosine + H2O <=> Uracil + Ammonia (R00974, EC 3.5.4.1). Catalysed by cytosine/creatinine deaminase: CT3_08070.
- Cytosine <=> Cytidine. Cytidine + Orthophosphate <=> Cytosine + alpha-D-Ribose 1-phosphate (R02296, EC 2.4.2.2). Catalysed by purine/pyrimidine-nucleoside phosphorylase: CT3_26700.
- CMP => Cytidine. CMP + H2O <=> Cytidine + Orthophosphate (R00511, EC 3.1.3.5). Catalysed by 5'-nucleotidase: CT3_06040; 5'/3'-nucleotidase: surE.
- dCMP => Deoxycytidine. dCMP + H2O <=> Deoxycytidine + Orthophosphate (R01664, EC 3.1.3.5). Catalysed by 5'-nucleotidase: CT3_06040; 5'/3'-nucleotidase: surE.
- 2'-Deoxy-5-hydroxymethylcytidine-5'-diphosphate => 2'-Deoxy-5-hydroxymethylcytidine-5'-triphosphate. 2'-Deoxy-5-hydroxymethylcytidine-5'-diphosphate + ATP <=> 2'-Deoxy-5-hydroxymethylcytidine-5'-triphosphate + ADP (R00139, EC 2.7.4.6). Catalysed by nucleoside-diphosphate kinase: ndk.
- dCTP => dUTP. dCTP + H2O <=> dUTP + Ammonia (R02325, EC 3.5.4.13). Catalysed by dCTP deaminase: dcd (CT3_32420).
- 5-Methylcytosine => Thymine. 5-Methylcytosine + H2O <=> Thymine + Ammonia (R01411, EC 3.5.4.1). Catalysed by cytosine/creatinine deaminase: CT3_08070.
- 3'-UMP => Uridine. 3'-UMP + H2O <=> Uridine + Orthophosphate (R01877, EC 3.1.3.6). Catalysed by 5'/3'-nucleotidase: surE.
- 3'-CMP => Cytidine. 3'-CMP + H2O <=> Cytidine + Orthophosphate (R02370, EC 3.1.3.6). Catalysed by 5'/3'-nucleotidase: surE.

[Modules complete in this genome]
- Pyrimidine degradation, uracil => beta-alanine, thymine => 3-aminoisobutanoate (M00046)
- Pyrimidine ribonucleotide biosynthesis, UMP => UDP/UTP,CDP/CTP (M00052)
- Deoxyribonucleotide biosynthesis, ADP/GDP/CDP/UDP => dATP/dGTP/dCTP/dUTP (M00053)
- Pyrimidine deoxyribonucleotide biosynthesis, UDP => dTTP (M00938)
